L-threonine biosynthesis in Catenisphaera adipataccumulans

Class: Amino-acid biosynthesis. Proteins placed by automatic annotation (unreviewed entries).

Sub-pathway: L-threonine from L-aspartate
Step 1 of 5: aspartate kinase (EC 2.7.2.4). Genes: HNQ47_000968 (A0A7W8FVB4)
  L-aspartate + ATP = 4-phospho-L-aspartate + ADP [RHEA:23776]
Step 2 of 5: aspartate-semialdehyde dehydrogenase (EC 1.2.1.11). Genes: asd (HNQ47_000969, A0A7W8FUV3)
  L-aspartate 4-semialdehyde + phosphate + NADP(+) = 4-phospho-L-aspartate + NADPH + H(+) [RHEA:24284]
Step 3 of 5: homoserine dehydrogenase (EC 1.1.1.3). Genes: HNQ47_000862 (A0A7W8FXD7)
  L-homoserine + NADP(+) = L-aspartate 4-semialdehyde + NADPH + H(+) [RHEA:15761]
Step 4 of 5: homoserine kinase (EC 2.7.1.39). Genes: thrB (HNQ47_000966, A0A7W8CWM9)
  L-homoserine + ATP = O-phospho-L-homoserine + ADP + H(+) [RHEA:13985]
Step 5 of 5: threonine synthase (EC 4.2.3.1). Genes: HNQ47_000967 (A0A7W8FXH9)
  O-phospho-L-homoserine + H2O = L-threonine + phosphate [RHEA:10840]
